Organism: Durio zibethinus
Source: MapMan bin assignment (PLAZA 5.0)

Genes assigned to this bin (1):
- Duzib128G1456

MapMan bin: Cell wall organisation > lignin > monolignol biosynthesis > p-coumaroyl shikimate/quinate 3'-hydroxylase (C3'H)
Identifier: 21.6.1.2
Parent bin: Cell wall organisation > lignin > monolignol biosynthesis
